Pyrimidine catabolism in Paenibacillus phocaensis DSM 101777
Subsystem of AGORA2 Paenibacillus phocaensis DSM 101777, a genome-scale metabolic model of Paenibacillus phocaensis DSM 101777, version 2.01. It holds 15 reactions and 10 genes.
Reactions are grouped by the subsystem they have in other AGORA2 strains.

1. ATP:2-deoxy-5-hydroxymethylcytidine-5-diphosphate phosphotransferase (2DOHMC5DPT)
   2-Deoxy-5-hydroxymethylcytidine-5-diphosphate + ATP ⇌ 2-Deoxy-5-hydroxymethylcytidine-5-triphosphate + ADP  (cytoplasm)
   Genes: BN3795_RS14095

2. DUTP Diphosphatase (DUTPDP), EC 3.6.1.-, 3.6.1.23, 3.6.1.9
   dUTP + H2O → dUMP + H+ + Diphosphate  (cytoplasm)
   Genes: BN3795_RS17560
   Rhea 10251; KEGG R02100; MetaNetX MNXR97822

3. 5-Nucleotidase (dUMP) (NTD1), EC 3.1.3.5, 3.1.3.89
   dUMP + H2O → Deoxyuridine + phosphate  (cytoplasm)
   Genes: BN3795_RS16020 or BN3795_RS10715
   Rhea 29358; KEGG R02102; MetaNetX MNXR102028

4. 5-Nucleotidase (CMP) (NTD4), EC 3.1.3.5, 3.1.3.91
   CMP + H2O → Cytidine + phosphate  (cytoplasm)
   Genes: BN3795_RS16020 or BN3795_RS10715
   Rhea 29370; KEGG R00511; MetaNetX MNXR102034

5. Cytidine Deaminase (CYTD), EC 3.5.4.5
   Cytidine + H2O + H+ → Ammonium + Uridine  (cytoplasm)
   Genes: BN3795_RS12175
   Rhea 16072; KEGG R01878; MetaNetX MNXR97039

6. Pyrimidine-Nucleoside Phosphorylase (Uracil) (PYNP2r), EC 2.4.2.2, 2.4.2.3
   phosphate + Uridine ⇌ alpha-D-Ribose 1-phosphate + uracil  (cytoplasm)
   Genes: BN3795_RS13770
   Rhea 24391; KEGG R01876; MetaNetX MNXR103377

7. pyrimidine nucleoside phosphorylase cytosine (PYNP1r), EC 2.4.2.2
   cytosine + alpha-D-Ribose 1-phosphate ⇌ Cytidine + phosphate  (cytoplasm)
   Genes: BN3795_RS13770
   MetaNetX MNXR4547

8. 5-Nucleotidase (dTMP) (NTD5), EC 3.1.3.35, 3.1.3.5, 3.1.3.89
   dTMP + H2O → phosphate + Thymidine  (cytoplasm)
   Genes: BN3795_RS16020 or BN3795_RS10715
   Rhea 11083; KEGG R01569; MetaNetX MNXR102035

9. Thymidine Phosphorylase (TMDPP), EC 2.4.2.2, 2.4.2.4
   phosphate + Thymidine ⇌ 2-Deoxy-D-ribose 1-phosphate + Thymine  (cytoplasm)
   Genes: BN3795_RS13770
   KEGG R01570; MetaNetX MNXR104887

10. P1,P4-Bis(5-nucleosyl)-tetraphosphate nucleotidohydrolase (UP4GH), EC 3.6.1.17
   H2O + P1,P4-Bis(5-uridyl) tetraphosphate; UppppU ⇌ 2 H+ + UMP + UTP  (cytoplasm)
   Genes: BN3795_RS12130
   MetaNetX MNXR73713

11. 5-Nucleotidase (UMP) (NTD2), EC 3.1.3.5
   H2O + UMP → phosphate + Uridine  (cytoplasm)
   Genes: BN3795_RS16020 or BN3795_RS10715
   Rhea 29362; KEGG R00963; MetaNetX MNXR102032

12. dCMP deaminase irreversible (DCMPDAi)
   dCMP + H2O + H+ → dUMP + Ammonium  (cytoplasm)
   Genes: BN3795_RS11950

13. Deoxycytidine Deaminase (DCYTD), EC 3.5.4.5
   Deoxycytidine + H2O + H+ → Deoxyuridine + Ammonium  (cytoplasm)
   Genes: BN3795_RS12175
   Rhea 13436; KEGG R02485; MetaNetX MNXR97207

14. 5-Nucleotidase (dCMP) (NTD3), EC 3.1.3.5, 3.1.3.89
   dCMP + H2O → Deoxycytidine + phosphate  (cytoplasm)
   Genes: BN3795_RS16020 or BN3795_RS14840 or BN3795_RS10715
   Rhea 29366; KEGG R01664; MetaNetX MNXR102033

15. ATP:Deoxycitidine 5-Phosphotransferase (r0377), EC 2.7.1.74
   ATP + Deoxycytidine → ADP + dCMP + H+  (cytoplasm)
   Genes: BN3795_RS05755
   MetaNetX MNXR1459

Genes: BN3795_RS14095, BN3795_RS12175, BN3795_RS11950, BN3795_RS17560, BN3795_RS16020, BN3795_RS10715, BN3795_RS14840, BN3795_RS13770, BN3795_RS12130, BN3795_RS05755